Menaquinone biosynthesis in Suricata suricatta

Class: Quinol/quinone metabolism. Proteins placed by automatic annotation (unreviewed entries).

Member: 4-hydroxybenzoate polyprenyltransferase (EC 2.5.1.39). Genes: UBIAD1 (A0A673UBW4)
  menadiol + (2E,6E,10E)-geranylgeranyl diphosphate = menaquinol-4 + diphosphate [RHEA:74083]
  all-trans-decaprenyl diphosphate + 4-hydroxybenzoate = 4-hydroxy-3-(all-trans-decaprenyl)benzoate + diphosphate [RHEA:44564]
